# Other glycan degradation - Saccharolobus sp. A20
KEGG pathway sula00511
Organism: Saccharolobus sp. A20 (Prokaryotes > Archaea > Thermoproteota > Saccharolobus)
Projected from a reference pathway through KEGG orthologs, so not all of it need apply to this organism.
Class: Metabolism > Glycan biosynthesis and metabolism

Genes
BFU36_07165: beta-galactosidase [K01190; EC 3.2.1.23]
BFU36_07075: alpha-mannosidase [K01191; EC 3.2.1.24]
